MapMan bin: Multi-process regulation > UPR (Unfolded Protein Response) signalling > S1P/S2P-bZIP17/28 pathway > regulatory co-chaperone (BAG7)
Species: Erigeron canadensis
Database: MapMan bin assignment (PLAZA 5.0)
Identifier: 27.11.2.4
Parent bin: Multi-process regulation > UPR (Unfolded Protein Response) signalling > S1P/S2P-bZIP17/28 pathway

Genes assigned to this bin (1):
- ECA238G0955
